A KEGG organism pathway
Organism: Boseongicola sp. MH-Pat-all_autometa_1-3 (Prokaryotes > Bacteria > Alphaproteobacteria > Boseongicola)
Genes are placed on KEGG's reference pathway by orthology. The organism may not use every step.
Only part of this genome's gene assignments is listed here.

Interactions and regulation (reference wiring, genes placed by orthology)
moaD activates GKR98_07450 [MOCS2B].

Genes
mnmA (GKR98_04780): tRNA-uridine 2-sulfurtransferase [K00566; EC 2.8.1.13]
sseA (GKR98_02775): thiosulfate/3-mercaptopyruvate sulfurtransferase [K01011; EC 2.8.1.1, 2.8.1.2]
GKR98_07450: molybdenum cofactor biosynthesis protein MoaE [K03635; EC 2.8.1.12]
moaD (GKR98_07455): sulfur-carrier protein [K03636]
moaC (GKR98_05370): cyclic pyranopterin monophosphate synthase [K03637; EC 4.6.1.17]
moaB (GKR98_15795): molybdopterin adenylyltransferase [K03638; EC 2.7.7.75]
moaA (GKR98_06245): GTP 3',8-cyclase [K03639; EC 4.1.99.22]

This pathway is Sulfur relay system - Boseongicola sp. MH-Pat-all_autometa_1-3.
KEGG pathway bosg04122
Class: Genetic Information Processing > Folding, sorting and degradation

Ubiquitin and ubiquitin-like proteins (Ubls) are signalling messengers that control many cellular functions, such as cell proliferation, apoptosis, and DNA repair. It is suggested that Ub-protein modification evolved from prokaryotic sulfurtransfer systems. Molybdenum cofactor (Moco) and thiamin are sulfur-containing cofactors whose biosynthesis includes a key sulfur transfer step that uses unique sulfur carrier proteins, MoaD and ThiS. Ubiquitin, MoaD, and ThiS are all structurally related proteins whose C-termini are activated through adenylation by homologous E1-like enzymes. s2T biosynthesis may share similar chemistry with Moco and thiamin synthesis. In Saccharomyces cerevisiae, Urm1 and Uba4 function as part of a ubl protein conjugation system, though they have sequence homology to bacterial sulfur-transfer enzymes and the ability to function in sulfur transfer.
